Clusters of the STRING functional association network
Organism: Prunus persica

Mostly uncharacterized, incl. Group II intron splicing, and Cysteine-type endopeptidase inhibitor activity: PRUPE_8G096600, PRUPE_8G116000, PRUPE_7G225600, PRUPE_7G196200, PRUPE_6G048200, PRUPE_6G118500, PRUPE_4G009200, PRUPE_4G009000, PRUPE_4G067900, PRUPE_4G169100, PRUPE_3G036500, PRUPE_3G064300, PRUPE_3G279900, PRUPE_3G278400, PRUPE_2G091800, PRUPE_2G194600, PRUPE_2G319000, PRUPE_2G325900, PRUPE_1G013400, PRUPE_1G285700, PRUPE_1G404200, PRUPE_8G151000, PRUPE_7G172600, PRUPE_7G103900, PRUPE_6G319600, PRUPE_8G243800, PRUPE_7G222400, PRUPE_7G103700, PRUPE_5G128700, PRUPE_6G033100, PRUPE_7G103800, PRUPE_4G274000, PRUPE_4G197100, PRUPE_1G079100, PRUPE_3G111800, PRUPE_2G012000, PRUPE_3G003300, PRUPE_1G251900, PRUPE_1G548100, PRUPE_3G150600, PRUPE_3G266800, PRUPE_3G035000, PRUPE_1G567400, PRUPE_1G282200, PRUPE_1G023800
Mostly uncharacterized, incl. Group II intron splicing, and Xylan biosynthetic process: PRUPE_8G096600, PRUPE_8G116000, PRUPE_7G196200, PRUPE_6G048200, PRUPE_4G009000, PRUPE_4G067900, PRUPE_4G169100, PRUPE_3G064300, PRUPE_3G279900, PRUPE_3G278400, PRUPE_1G013400, PRUPE_1G404200, PRUPE_8G151000, PRUPE_7G172600, PRUPE_7G103900, PRUPE_6G319600, PRUPE_7G222400, PRUPE_7G103700, PRUPE_5G128700, PRUPE_7G103800, PRUPE_4G274000, PRUPE_3G111800, PRUPE_2G012000, PRUPE_3G003300, PRUPE_1G251900, PRUPE_1G548100, PRUPE_3G035000, PRUPE_1G567400, PRUPE_1G282200, PRUPE_1G023800
Mixed, incl. Group II intron splicing, and MCAfunc domain: PRUPE_8G096600, PRUPE_8G116000, PRUPE_7G196200, PRUPE_4G009000, PRUPE_4G067900, PRUPE_4G169100, PRUPE_3G064300, PRUPE_3G279900, PRUPE_3G278400, PRUPE_7G172600, PRUPE_7G103900, PRUPE_6G319600, PRUPE_7G103700, PRUPE_7G103800, PRUPE_4G274000, PRUPE_3G111800, PRUPE_3G003300, PRUPE_1G548100, PRUPE_3G035000
Mostly uncharacterized, incl. MCAfunc domain, and Dormancy/auxin associated protein: PRUPE_7G196200, PRUPE_4G009000, PRUPE_4G067900, PRUPE_4G169100, PRUPE_3G279900, PRUPE_7G172600, PRUPE_7G103900, PRUPE_6G319600, PRUPE_7G103700, PRUPE_4G274000, PRUPE_3G003300, PRUPE_3G035000
Mixed, incl. MCAfunc domain, and GDP-Man:Man1GlcNAc2-PP-Dol alpha-1,3-mannosyltransferase activity: PRUPE_7G196200, PRUPE_4G067900, PRUPE_4G169100, PRUPE_3G279900, PRUPE_7G172600, PRUPE_3G035000
Mixed, incl. Munc13 homology 1, and Starch grain: PRUPE_1G404200, PRUPE_7G222400, PRUPE_5G128700, PRUPE_1G251900, PRUPE_1G567400, PRUPE_1G282200, PRUPE_1G023800
Mixed, incl. PORR family, and MORF/ORRM1/DAG-like: PRUPE_6G118500, PRUPE_4G009200, PRUPE_2G091800, PRUPE_2G325900, PRUPE_1G285700, PRUPE_8G243800, PRUPE_6G033100, PRUPE_4G197100, PRUPE_1G079100, PRUPE_3G150600, PRUPE_3G266800
Mixed, incl. PORR family, and MORF/ORRM1/DAG-like: PRUPE_6G118500, PRUPE_4G009200, PRUPE_2G091800, PRUPE_8G243800, PRUPE_6G033100, PRUPE_4G197100
DHX15, DEXH-box helicase domain, and Tudor domain: PRUPE_2G114500, PRUPE_1G395500, PRUPE_4G089800, PRUPE_1G585700, PRUPE_3G007400
Mixed, incl. Protein of unknown function (DUF1645), and Chloroplast accumulation movement: PRUPE_7G079000, PRUPE_6G315100, PRUPE_6G329500, PRUPE_5G013600, PRUPE_4G084100, PRUPE_4G251400, PRUPE_3G036100, PRUPE_1G205800, PRUPE_1G253100, PRUPE_8G219100, PRUPE_6G289900, PRUPE_3G253100, PRUPE_3G143500, PRUPE_2G010800, PRUPE_2G114900, PRUPE_3G285800, PRUPE_1G321600
Mixed, incl. Protein of unknown function (DUF1645), and Chloroplast accumulation movement: PRUPE_7G079000, PRUPE_6G315100, PRUPE_6G329500, PRUPE_3G036100, PRUPE_1G253100, PRUPE_6G289900, PRUPE_3G143500, PRUPE_2G010800, PRUPE_2G114900, PRUPE_3G285800, PRUPE_1G321600
Mixed, incl. Chloroplast accumulation movement, and DUF3741-associated sequence motif: PRUPE_7G079000, PRUPE_3G036100, PRUPE_6G289900, PRUPE_3G143500, PRUPE_2G114900, PRUPE_1G321600
Mixed, incl. DESIGUAL/Modifying wall lignin-1/2, and Ino80 complex: PRUPE_5G013600, PRUPE_4G084100, PRUPE_4G251400, PRUPE_1G205800, PRUPE_8G219100, PRUPE_3G253100
Mixed, incl. PDDEXK-like family of unknown function, and Membrane-associating domain: PRUPE_7G119500, PRUPE_6G318400, PRUPE_5G046100, PRUPE_3G284200, PRUPE_1G112900, PRUPE_1G422100, PRUPE_1G550700, PRUPE_7G006000, PRUPE_7G177700, PRUPE_8G233100, PRUPE_7G049200, PRUPE_1G316100, PRUPE_1G024900
PDDEXK-like family of unknown function, and Membrane-associating domain: PRUPE_3G284200, PRUPE_8G233100, PRUPE_7G049200, PRUPE_1G316100, PRUPE_1G024900
Mixed, incl. Cleavage inducing molecular chaperone, and F-box only protein FBXO9/FBXO48: PRUPE_7G119500, PRUPE_6G318400, PRUPE_5G046100, PRUPE_1G112900, PRUPE_1G422100, PRUPE_1G550700
Mostly uncharacterized, incl. Germ cell nucleus, and Pentatricopeptide repeat-containing protein BIR6-like: PRUPE_8G232000, PRUPE_7G034000, PRUPE_7G039700, PRUPE_7G001900, PRUPE_7G210300, PRUPE_7G192500, PRUPE_6G175000, PRUPE_6G284500, PRUPE_4G023500, PRUPE_3G132500, PRUPE_3G174200, PRUPE_2G246100, PRUPE_1G552000, PRUPE_7G076000, PRUPE_8G057300, PRUPE_7G199200, PRUPE_3G244800, PRUPE_3G031800, PRUPE_2G030000
Mostly uncharacterized, incl. Germ cell nucleus, and ARID/BRIGHT DNA binding domain: PRUPE_8G232000, PRUPE_7G210300, PRUPE_7G192500, PRUPE_6G175000, PRUPE_6G284500, PRUPE_3G132500, PRUPE_3G174200, PRUPE_2G246100, PRUPE_1G552000, PRUPE_7G076000, PRUPE_8G057300, PRUPE_7G199200, PRUPE_3G031800, PRUPE_2G030000
Mixed, incl. Germ cell nucleus, and ARID/BRIGHT DNA binding domain: PRUPE_8G232000, PRUPE_6G175000, PRUPE_2G246100, PRUPE_7G076000, PRUPE_8G057300, PRUPE_7G199200, PRUPE_3G031800
Mixed, incl. Polyubiquitin modification-dependent protein binding: PRUPE_7G210300, PRUPE_6G284500, PRUPE_3G132500, PRUPE_3G174200, PRUPE_1G552000
Mixed, incl. Malectin-like domain, and NADH dehydrogenase complex assembly: PRUPE_5G020400, PRUPE_5G075200, PRUPE_7G208900, PRUPE_4G202500, PRUPE_1G051200
Mixed, incl. Domain X, and Nonaspanin (TM9SF): PRUPE_6G129500, PRUPE_5G165200, PRUPE_5G180100, PRUPE_2G034000, PRUPE_8G183100, PRUPE_5G048500, PRUPE_5G207400, PRUPE_3G056800, PRUPE_1G573400, PRUPE_2G280000
Domain X, and Nonaspanin (TM9SF): PRUPE_6G129500, PRUPE_5G180100, PRUPE_2G034000, PRUPE_5G048500, PRUPE_3G056800
Mixed, incl. Spp2/MOS2, G-patch domain, and 3-hydroxyacyl-[acyl-carrier-protein] dehydratase activity: PRUPE_4G025700, PRUPE_4G208700, PRUPE_6G159800, PRUPE_7G201500, PRUPE_4G208800, PRUPE_3G143200
Mixed, incl. Cellular response to hexose stimulus, and TOR signaling: PRUPE_8G137600, PRUPE_6G024500, PRUPE_6G001300, PRUPE_3G247500, PRUPE_1G438400, PRUPE_1G449500
Mixed, incl. Vacuolar protein sorting-associated protein 13, and Recognition of pollen: PRUPE_7G144700, PRUPE_6G275900, PRUPE_6G298400, PRUPE_2G246900, PRUPE_1G027700, PRUPE_7G240600, PRUPE_7G065700, PRUPE_4G134600, PRUPE_4G134700, PRUPE_3G094500, PRUPE_2G304500, PRUPE_1G315800
Mixed, incl. Vacuolar protein sorting-associated protein 13, and PAN-like domain: PRUPE_7G144700, PRUPE_2G246900, PRUPE_1G027700, PRUPE_7G240600, PRUPE_7G065700, PRUPE_4G134600, PRUPE_1G315800
Mixed, incl. Pentacotripeptide-repeat region of PRORP, and Recognition of pollen: PRUPE_6G275900, PRUPE_6G298400, PRUPE_4G134700, PRUPE_3G094500, PRUPE_2G304500
Mixed, incl. Protein HEAT INTOLERANT 4, and ELO family: PRUPE_6G174800, PRUPE_6G299700, PRUPE_2G267700, PRUPE_7G148200, PRUPE_8G085900, PRUPE_6G339200, PRUPE_5G100200, PRUPE_6G148100, PRUPE_2G315100, PRUPE_2G252200, PRUPE_1G436000, PRUPE_1G238400, PRUPE_1G567000, PRUPE_1G367500
Mixed, incl. Protein HEAT INTOLERANT 4, and ELO family, conserved site: PRUPE_6G174800, PRUPE_6G299700, PRUPE_2G267700, PRUPE_6G339200, PRUPE_5G100200, PRUPE_1G436000, PRUPE_1G567000, PRUPE_1G367500
Mixed, incl. ELO family, and Strictosidine synthase: PRUPE_7G148200, PRUPE_8G085900, PRUPE_6G148100, PRUPE_2G315100, PRUPE_2G252200, PRUPE_1G238400
Mixed, incl. Mitochondrial fission, and Tetratricopeptide repeat: PRUPE_8G012400, PRUPE_8G179900, PRUPE_3G313000, PRUPE_1G397000, PRUPE_1G447500, PRUPE_7G101400, PRUPE_6G135200, PRUPE_3G170400, PRUPE_3G170900, PRUPE_2G007800, PRUPE_3G172600
Mixed, incl. Mitochondrial fission ELM1, and Dynamin central region: PRUPE_8G179900, PRUPE_7G101400, PRUPE_3G170400, PRUPE_3G170900, PRUPE_3G172600
Mostly uncharacterized, incl. G-box binding factor 1-like, bZIP domain, plant, and Mon1-Ccz1 complex: PRUPE_8G066700, PRUPE_8G267800, PRUPE_7G082700, PRUPE_6G127000, PRUPE_3G258100, PRUPE_3G283200, PRUPE_2G300500, PRUPE_1G310000, PRUPE_1G333800, PRUPE_8G267100, PRUPE_5G027000, PRUPE_5G150100, PRUPE_3G247100, PRUPE_6G010900, PRUPE_3G200300, PRUPE_1G329500
Mixed, incl. EamA domain, and Pentacotripeptide-repeat region of PRORP: PRUPE_8G066700, PRUPE_8G267800, PRUPE_3G258100, PRUPE_1G333800, PRUPE_3G247100
Mixed, incl. Mon1-Ccz1 complex, and Uncharacterized protein At4g22758-like: PRUPE_7G082700, PRUPE_3G283200, PRUPE_5G150100, PRUPE_3G200300, PRUPE_1G329500
Mixed, incl. Nucleolus organizer region, and Protein FAM32A: PRUPE_7G240900, PRUPE_6G123000, PRUPE_6G167600, PRUPE_5G071400, PRUPE_2G065300, PRUPE_2G187300, PRUPE_1G422500, PRUPE_8G134800, PRUPE_8G239200, PRUPE_7G010600, PRUPE_6G193800, PRUPE_6G301900, PRUPE_6G178500, PRUPE_3G092400, PRUPE_5G227100, PRUPE_2G147500, PRUPE_3G000500, PRUPE_3G022600, PRUPE_1G209200, PRUPE_1G462200
Mostly uncharacterized, incl. Domain of unknown function DUF4057, and CRAL/TRIO, N-terminal domain: PRUPE_8G149500, PRUPE_7G024700, PRUPE_7G090400, PRUPE_6G009100, PRUPE_6G248300, PRUPE_6G332600, PRUPE_6G337200, PRUPE_6G353700, PRUPE_4G214400, PRUPE_4G264200, PRUPE_3G053500, PRUPE_3G293300, PRUPE_3G301300, PRUPE_3G241100, PRUPE_2G033700, PRUPE_2G256500, PRUPE_2G274000, PRUPE_2G262300, PRUPE_1G068500, PRUPE_1G268600, PRUPE_1G564500, PRUPE_1G586400, PRUPE_1G587600, PRUPE_8G045300, PRUPE_8G157400, PRUPE_8G257900, PRUPE_8G007200, PRUPE_8G188200, PRUPE_8G233500, PRUPE_7G182100, PRUPE_8G155600, PRUPE_6G025500, PRUPE_6G186300, PRUPE_6G067200, PRUPE_8G255900, PRUPE_6G304700, PRUPE_6G280600, PRUPE_6G173300, PRUPE_4G117300, PRUPE_4G119300, PRUPE_5G135200, PRUPE_5G217400, PRUPE_4G003100, PRUPE_3G082600, PRUPE_3G066900, PRUPE_2G242900, PRUPE_1G515000, PRUPE_1G501700, PRUPE_1G478100, PRUPE_2G173600, PRUPE_1G095600, PRUPE_2G134400, PRUPE_1G216700, PRUPE_1G522500
Mostly uncharacterized, incl. Domain of unknown function DUF4057, and CRAL/TRIO, N-terminal domain: PRUPE_8G149500, PRUPE_7G024700, PRUPE_7G090400, PRUPE_6G009100, PRUPE_6G248300, PRUPE_6G332600, PRUPE_6G337200, PRUPE_6G353700, PRUPE_4G214400, PRUPE_4G264200, PRUPE_3G053500, PRUPE_3G293300, PRUPE_3G301300, PRUPE_3G241100, PRUPE_2G033700, PRUPE_2G256500, PRUPE_2G274000, PRUPE_1G068500, PRUPE_1G268600, PRUPE_1G564500, PRUPE_1G586400, PRUPE_8G045300, PRUPE_8G257900, PRUPE_8G188200, PRUPE_7G182100, PRUPE_8G155600, PRUPE_6G025500, PRUPE_6G186300, PRUPE_6G067200, PRUPE_8G255900, PRUPE_6G304700, PRUPE_5G135200, PRUPE_5G217400, PRUPE_4G003100, PRUPE_3G082600, PRUPE_3G066900, PRUPE_2G242900, PRUPE_1G515000, PRUPE_1G501700, PRUPE_1G478100, PRUPE_2G173600, PRUPE_1G095600, PRUPE_2G134400, PRUPE_1G216700, PRUPE_1G522500
Mostly uncharacterized, incl. Domain of unknown function DUF4057, and CRAL/TRIO, N-terminal domain: PRUPE_8G149500, PRUPE_7G024700, PRUPE_7G090400, PRUPE_6G009100, PRUPE_6G248300, PRUPE_6G337200, PRUPE_6G353700, PRUPE_4G214400, PRUPE_4G264200, PRUPE_3G053500, PRUPE_3G293300, PRUPE_3G241100, PRUPE_2G033700, PRUPE_2G256500, PRUPE_2G274000, PRUPE_1G068500, PRUPE_1G268600, PRUPE_1G564500, PRUPE_1G586400, PRUPE_8G045300, PRUPE_8G257900, PRUPE_8G188200, PRUPE_7G182100, PRUPE_8G155600, PRUPE_6G025500, PRUPE_6G186300, PRUPE_6G067200, PRUPE_6G304700, PRUPE_5G135200, PRUPE_5G217400, PRUPE_4G003100, PRUPE_3G082600, PRUPE_3G066900, PRUPE_2G242900, PRUPE_1G515000, PRUPE_1G501700, PRUPE_2G173600, PRUPE_1G095600, PRUPE_2G134400, PRUPE_1G522500
